# Photosynthesis > photophosphorylation > photosystem II > photosynthetic acclimation > non-photochemical quenching (NPQ) > qE/qZ-type quenching > pH-sensor protein (PsbS)

Organism: Physcomitrium patens
Source: MapMan bin assignment (PLAZA 5.0)

Genes assigned to this bin (1):
- LOC112273588 (photosystem II 22 kDa protein 1, chloroplastic)

Identifier: 1.1.1.5.3.1.1
Parent bin: Photosynthesis > photophosphorylation > photosystem II > photosynthetic acclimation > non-photochemical quenching (NPQ) > qE/qZ-type quenching
